CoA synthesis in Bacteroides intestinalis 341 DSM 17393
Subsystem of AGORA2 Bacteroides intestinalis 341 DSM 17393, a genome-scale metabolic model of Bacteroides intestinalis 341 DSM 17393, version 2.01. It holds 11 reactions and 10 genes.

- apoprotein + CoA -> acyl carrier protein + H+ + adenosine 3,5-bismonophosphate(4-) in the cytosol. acyl-carrier protein synthase (EC 2.7.8.7), no gene assigned.
- 3-methyl-2-oxobutanoate + H2O + 5,10-Methylenetetrahydrofolate -> 2-Dehydropantoate + 5,6,7,8-Tetrahydrofolate in the cytosol. 3-methyl-2-oxobutanoate hydroxymethyltransferase (EC 2.1.2.11), encoded by 471870.8.2158.peg.
- 2-Dehydropantoate + H+ + NADPH -> NADP+ + (R)-Pantoate in the cytosol. 2-dehydropantoate 2-reductase (EC 1.1.1.169), encoded by 471870.8.1140.peg.
- beta-alanine + ATP + (R)-Pantoate -> AMP + H+ + (R)-Pantothenate + Diphosphate in the cytosol. pantothenate synthase (EC 6.3.2.1), encoded by 471870.8.4034.peg.
- ATP + (R)-Pantothenate -> D-4-Phosphopantothenate + ADP + H+ in the cytosol. Pantothenate Kinase (EC 2.7.1.33), encoded by 471870.8.3898_9.peg or 471870.8.3915_8.peg.
- D-4-Phosphopantothenate + ATP + L-cysteine -> N-((R)-4-Phosphopantothenoyl)-L-cysteine + AMP + H+ + Diphosphate in the cytosol. Phosphopantothenate-Cysteine Ligase (EC 6.3.2.-, 6.3.2.5), encoded by 471870.8.peg.3276.
- N-((R)-4-Phosphopantothenoyl)-L-cysteine + H+ -> CO2 + Pantetheine 4-phosphate in the cytosol. Phosphopantothenoylcysteine Decarboxylase (EC 4.1.1.36), encoded by 471870.8.3276.peg.
- ATP + H+ + Pantetheine 4-phosphate -> Dephospho-CoA + Diphosphate in the cytosol. Phosphopantetheine Adenylyltransferase (Ec 2.7.7.3), encoded by 471870.8.1223_16.peg or 471870.8.883_15.peg.
- ATP + Dephospho-CoA -> ADP + CoA + H+ in the cytosol. Dephospho Coenzyme A Kinase (EC 2.7.1.24), encoded by 471870.8.3673_12.peg.
- ATP + pantetheine <-> ADP + H+ + Pantetheine 4-phosphate in the cytosol. ATP:Pantothenate 4-Phosphotransferase (EC 2.7.1.33), encoded by 471870.8.3898_9.peg or 471870.8.3915_8.peg.
- D-4-Phosphopantothenate + CTP + L-cysteine -> N-((R)-4-Phosphopantothenoyl)-L-cysteine + CMP + H+ + Diphosphate in the cytosol. (R)-4-Phosphopantothenate:L-Cysteine Ligase Ec:6.3.2.5, encoded by 471870.8.3276.peg.

Genes: 471870.8.3673_12.peg, 471870.8.1140.peg, 471870.8.2158.peg, 471870.8.4034.peg, 471870.8.3898_9.peg, 471870.8.3915_8.peg, 471870.8.3276.peg, 471870.8.peg.3276, 471870.8.1223_16.peg, 471870.8.883_15.peg